Organism: Methanosarcina vacuolata Z-761. Proteins placed by automatic annotation (unreviewed entries).

Member: coenzyme F420-1:gamma-L-glutamate ligase (EC 6.3.2.34); coenzyme F420-0:L-glutamate ligase (EC 6.3.2.31). Genes: cofE (MSVAZ_3374, A0A0E3Q9J0)
  oxidized coenzyme F420-1 + GTP + L-glutamate = oxidized coenzyme F420-2 + GDP + phosphate + H(+) [RHEA:30523]
  oxidized coenzyme F420-0 + GTP + L-glutamate = oxidized coenzyme F420-1 + GDP + phosphate + H(+) [RHEA:30555]
Member: 2-phospho-L-lactate guanylyltransferase (EC 2.7.7.68). Genes: cofC (MSVAZ_1510, A0A0E3Q5Q8)
  (2S)-2-phospholactate + GTP + H(+) = (2S)-lactyl-2-diphospho-5'-guanosine + diphosphate [RHEA:63424]
Member: 2-phospho-L-lactate transferase (EC 2.7.8.28). Genes: cofD (MSVAZ_2561, A0A0E3Q7J4)
  (2S)-lactyl-2-diphospho-5'-guanosine + 7,8-didemethyl-8-hydroxy-5-deazariboflavin = oxidized coenzyme F420-0 + GMP + H(+) [RHEA:63444]
Other members. Genes: MSVAZ_0297 (A0A0E3LGI2)

Pathway: coenzyme F420 biosynthesis (cofactor biosynthesis) in Methanosarcina vacuolata Z-761.
